A KEGG organism pathway
Organism: Pipistrellus kuhlii (Kuhl's pipistrelle) (Eukaryotes > Animals > Mammals > Chiroptera)
Projected from a reference pathway through KEGG orthologs, so not all of it need apply to this organism.

[Genes]
- GET3 (118710325): ATPase GET3 isoform X1 [K01551; EC 7.3.2.7, 7.3.-.-]
- SRP14 (118723743): signal recognition particle subunit SRP14 [K03104]
- 118726025: signal recognition particle subunit SRP14 [K03104]
- SRP19 (118703096): signal recognition particle subunit SRP19 [K03105]
- SRP54 (118726714): signal recognition particle 54 kDa protein [K03106; EC 3.6.5.4]
- SRP68 (118704621): signal recognition particle subunit SRP68 [K03107]
- SRP72 (118706318): signal recognition particle subunit SRP72 [K03108]
- SRP9 (118727638): signal recognition particle subunit SRP9 [K03109]
- OXA1L (118725047): mitochondrial inner membrane protein OXA1L [K03217]
- SEC61G (118727839): LOW QUALITY PROTEIN: protein transport protein Sec61 subunit gamma [K07342]
- SEC61B (118716263): protein transport protein Sec61 subunit beta [K09481]
- HSPA5 (118704378): endoplasmic reticulum chaperone BiP [K09490; EC 5.6.1.10]
- 118704379: LOW QUALITY PROTEIN: endoplasmic reticulum chaperone BiP-like [K09490; EC 5.6.1.10]
- SEC63 (118706166): translocation protein SEC63 [K09540]
- IMMP1L (118713694): mitochondrial inner membrane protease subunit 1 isoform X1 [K09647; EC 3.4.21.-]
- IMMP2L (118727806): mitochondrial inner membrane protease subunit 2 [K09648; EC 3.4.21.-]
- SEC61A1 (118707569): protein transport protein Sec61 subunit alpha [K10956]
- SEC61A2 (118727233): protein transport protein Sec61 subunit alpha [K10956]
- SRPRB (118715325): signal recognition particle receptor subunit beta [K12272]
- SEC62 (118722693): translocation protein SEC62 [K12275]
- SPCS1 (118715148): signal peptidase complex subunit 1 [K12946; EC 3.4.-.-]
- SPCS2 (118713571): signal peptidase complex subunit 2 [K12947; EC 3.4.-.-]
- SPCS3 (118730195): signal peptidase complex subunit 3 [K12948; EC 3.4.-.-]
- SEC11A (118706373): signal peptidase complex catalytic subunit SEC11A isoform X1 [K13280; EC 3.4.21.89]
- SEC11C (118707936): signal peptidase complex catalytic subunit SEC11C isoform X1 [K13280; EC 3.4.21.89]
- SRPRA (118725633): signal recognition particle receptor subunit alpha [K13431]
- SGTA (118731320): small glutamine-rich tetratricopeptide repeat-containing protein alpha [K16365]
- GET1 (118723443): tail-anchored protein insertion receptor [K22384]
- GET4 (118715963): Golgi to ER traffic protein 4 [K23387]
- UBL4A (118706416): ubiquitin-like protein 4 [K23388]
- BAG6 (118705327): large proline-rich protein BAG6 [K23390]
- TMEM208 (118720981): SRP-independent targeting protein 2 [K27164]

The pathway described above: Protein export - Pipistrellus kuhlii (Kuhl's pipistrelle)
KEGG pathway pkl03060
Class: Genetic Information Processing > Folding, sorting and degradation
